Organism: Aquilegia oxysepala
Source: MapMan bin assignment (PLAZA 5.0)

Catalytic subunit (2):
Aqoxy3G00597, Aqoxy5G00561

Regulatory subunit (1):
Aqoxy1G00243

MapMan bin: Amino acid metabolism > biosynthesis > aspartate family > aspartate-derived amino acids > isoleucine > acetolactate synthase complex
Identifier: 4.1.2.2.8.3
Parent bin: Amino acid metabolism > biosynthesis > aspartate family > aspartate-derived amino acids > isoleucine
Child terms with annotated genes: Amino acid metabolism > biosynthesis > aspartate family > aspartate-derived amino acids > isoleucine > acetolactate synthase complex > catalytic subunit (2); Amino acid metabolism > biosynthesis > aspartate family > aspartate-derived amino acids > isoleucine > acetolactate synthase complex > regulatory subunit (1)
